Glycerophospholipid metabolism in Candidatus Chlamydia sanziniae

Class: Membrane lipid metabolism. Proteins placed by automatic annotation (unreviewed entries).

Member: glycerol-3-phosphate dehydrogenase [NAD(P)(+)] (EC 1.1.1.94); glycerol-3-phosphate dehydrogenase (NAD(+)) (EC 1.1.1.8). Genes: gpsA (Cs308_0480, A0A1A9HW52)
  sn-glycerol 3-phosphate + NAD(+) = dihydroxyacetone phosphate + NADH + H(+) [RHEA:11092]
  sn-glycerol 3-phosphate + NADP(+) = dihydroxyacetone phosphate + NADPH + H(+) [RHEA:11096]
